# Propanoate metabolism - Streptococcus orisratti subsp. futianensis FT1-55
KEGG pathway sori00640
Organism: Streptococcus orisratti subsp. futianensis FT1-55
The steps and any description are KEGG's general ones. This genome's genes are matched to them by orthology.
Only part of this genome's gene assignments is listed here.
Class: Metabolism > Carbohydrate metabolism

[Reactions]
- (Z)-But-2-ene-1,2,3-tricarboxylate <=> (2S,3R)-3-Hydroxybutane-1,2,3-tricarboxylate. (2S,3R)-3-Hydroxybutane-1,2,3-tricarboxylate <=> (Z)-But-2-ene-1,2,3-tricarboxylate + H2O (R04425, EC 4.2.1.99). Catalysed by aconitate hydratase A / 2-methylisocitrate dehydratase: acnA (ACOX92_10580).
- Enzyme N6-(dihydrolipoyl)lysine => Enzyme N6-(lipoyl)lysine. Enzyme N6-(dihydrolipoyl)lysine + NAD+ <=> Enzyme N6-(lipoyl)lysine + NADH + H+ (R07618, EC 1.8.1.4). Catalysed by dihydrolipoyl dehydrogenase: lpdA (ACOX92_10790).
- Acetyl-CoA => Malonyl-CoA. ATP + Acetyl-CoA + HCO3- <=> ADP + Orthophosphate + Malonyl-CoA (R00742, EC 6.4.1.2). Catalysed by acetyl-CoA carboxylase carboxyl transferase subunit beta: accD (ACOX92_08850).
